Gut microbiome atlas model msp_0579: Glyoxylate and dicarboxylate metabolism
Organism: unclassified Lachnospiraceae (metagenomic species pangenome msp_0579)
8 reactions.
The model file names no subsystems; reactions are grouped by the subsystem or pathway that their identifiers have in BiGG, VMH, KEGG or MetaCyc, so a group may be only a fragment of its pathway.

reaction | equation | compartment | EC | gene rule | PMID
4-Hydroxy-2-oxoglutarate glyoxylate-lyase | 4-Hydroxy-2-oxoglutarate => Pyruvate + Glyoxalate | cytosol | 4.1.3.16, 4.1.1.3, 4.1.2.14 | - | -
Glycolate:NAD+ oxidoreductase | NADH + Glyoxalate + H+ => NAD + Glycolate | cytosol | 1.1.1.26, 1.1.1.29 | - | -
(S)-2-Hydroxy-acid:oxygen 2-oxidoreductase | O2 + Glycolate => H2O2 + Glyoxalate | cytosol | 1.1.3.15 | - | -
glycine synthase | NAD + Glycine + Tetrahydrofolate <=> NADH + CO2 + NH3 + 5-10-Methylenetetrahydrofolate | cytosol | 2.1.2.10 | - | -
2-Phosphoglycolate phosphohydrolase | H2O + 2-Phosphoglycolate => Phosphate + H+ + Glycolate | cytosol | 3.1.3.18 | - | -
Glycol:NAD+ oxidoreductase | NAD + 1,2-Ethanediol <=> NADH + H+ + Glycolaldehyde | cytosol | 1.1.1.77 | - | -
glycolaldehyde:NAD+ oxidoreductase | H2O + NAD + Glycolaldehyde => NADH + 2 H+ + Glycolate | cytosol | 1.2.1.21 | - | -
L-Glutamate:ferredoxin oxidoreductase (transaminating) | 2-Oxoglutarate + L-Glutamine + 2 H+ + 2 Reducedferredoxin => 2 L-Glutamate + 2 Oxidizedferredoxin | cytosol | 1.4.7.1 | - | -